Organism: Maritalea myrionectae. Proteins placed by automatic annotation (unreviewed entries).

Member: 6-carboxytetrahydropterin synthase (EC 4.1.2.50). Genes: MXMO3_03014 (A0A2R4MHJ4)
  7,8-dihydroneopterin 3'-triphosphate + H2O = 6-carboxy-5,6,7,8-tetrahydropterin + triphosphate + acetaldehyde + 2 H(+) [RHEA:27966]
Member: 7-carboxy-7-deazaguanine synthase (EC 4.3.99.3). Genes: queE (MXMO3_03013, A0A2R4MHS1)
  6-carboxy-5,6,7,8-tetrahydropterin + H(+) = 7-carboxy-7-carbaguanine + NH4(+) [RHEA:27974]
Member: 7-cyano-7-deazaguanine synthase (EC 6.3.4.20). Genes: queC (MXMO3_03015, A0A2R4MHN6)
  7-carboxy-7-carbaguanine + NH4(+) + 2 ATP = 7-cyano-7-carbaguanine + 2 AMP + 2 diphosphate + 2 H(+) [RHEA:27982]

Pathway: 7-cyano-7-deazaguanine biosynthesis (purine metabolism) in Maritalea myrionectae.
